Organism: Allium sativum
Source: MapMan bin assignment (PLAZA 5.0)

Genes assigned to this bin (75):
Asa2G02746, Asa2G02725, Asa3G04702, Asa3G02073, Asa4G04646, Asa0G02409, Asa6G05014, Asa0G03483, Asa5G05012, Asa2G06276, Asa0G02254, Asa5G02581, Asa4G06082, Asa5G04675, Asa2G02753, Asa0G02410, Asa0G02461, Asa0G03481, Asa7G07742, Asa6G01208, Asa6G00808, Asa8G02323, Asa5G03806, Asa2G03070, Asa6G05015,
Asa3G04960, Asa7G04838, Asa8G04172, Asa4G05955, Asa0G01201, Asa3G01638, Asa4G03279, Asa6G05908, Asa3G01659, Asa2G02756, Asa5G05313, Asa4G05965, Asa4G03077, Asa8G03183, Asa0G02014, Asa4G06341, Asa5G02572, Asa3G03249, Asa5G04373, Asa3G01632, Asa4G05470, Asa2G03071, Asa0G03232, Asa3G00026, Asa7G06747,
Asa0G03665, Asa2G05458, Asa2G03143, Asa3G00191, Asa2G05621, Asa2G03069, Asa3G01639, Asa6G00806, Asa0G04443, Asa5G03004, Asa6G00809, Asa2G05459, Asa7G04571, Asa2G05454, Asa2G02749, Asa0G01878, Asa3G00192, Asa1G01654, Asa0G03482, Asa2G02755, Asa0G01396, Asa4G01257, Asa2G05288, Asa2G05619, Asa2G02743

MapMan bin: Enzyme classification > EC_1 oxidoreductases > EC_1.3 oxidoreductase acting on CH-CH group of donor
Identifier: 50.1.3
Parent bin: Enzyme classification > EC_1 oxidoreductases
